# Carbohydrate metabolism > plastidial glycolysis > triosephosphate isomerase

Organism: Triticum turgidum
Source: MapMan bin assignment (PLAZA 5.0)

Genes assigned to this bin (2):
- TRITD5Bv1G173000
- TRITD5Av1G183650

Identifier: 3.12.3
Parent bin: Carbohydrate metabolism > plastidial glycolysis
